TRNA-queuosine biosynthesis in endosymbiont of Tevnia jerichonana (vent Tica)

Class: tRNA modification. Proteins placed by automatic annotation (unreviewed entries).

Member: preQ1 synthase (EC 1.7.1.13). Genes: queF (TevJSym_ah00860, G2FED6)
  7-aminomethyl-7-carbaguanine + 2 NADP(+) = 7-cyano-7-carbaguanine + 2 NADPH + 3 H(+) [RHEA:13409]
Member: tRNA-guanosine(34) preQ1 transglycosylase (EC 2.4.2.29). Genes: tgt (TevJSym_an00630, G2FFV4)
  7-aminomethyl-7-carbaguanine + guanosine(34) in tRNA = 7-aminomethyl-7-carbaguanosine(34) in tRNA + guanine [RHEA:24104]
Member: S-adenosylmethionine:tRNA ribosyltransferase-isomerase (EC 2.4.99.17). Genes: queA (TevJSym_an00640, G2FFV5)
  7-aminomethyl-7-carbaguanosine(34) in tRNA + S-adenosyl-L-methionine = epoxyqueuosine(34) in tRNA + adenine + L-methionine + 2 H(+) [RHEA:32155]
Member: epoxyqueuosine reductase (EC 1.17.99.6). Genes: yjeS (TevJSym_be00420, G2FIQ2)
  epoxyqueuosine(34) in tRNA + AH2 = queuosine(34) in tRNA + A + H2O [RHEA:32159]
